CMP phosphorylation in Corynebacterium pseudopelargi
Subsystem of Corynebacterium-Pseudopelargi (paromita98/RECONSTRUCTION-OF-GENOME-SCALE-METABOLIC-MODEL), a genome-scale metabolic model of Corynebacterium pseudopelargi. It holds 14 reactions and 3 genes.

1. ATP:2'-deoxy-5-hydroxymethylcytidine-5'-diphosphate phosphotransferase (rxn00107_c0), EC 2.7.4.6
   ATP + 2'-Deoxy-5-hydroxymethylcytidine-5'-diphosphate ⇌ ADP + 2'-Deoxy-5-hydroxymethylcytidine-5'-triphosphate  (cytosol)
   Genes: NZ_CP033898_1_560600_561004

2. ATP:UDP phosphotransferase (rxn00117_c0), EC 2.7.4.6
   ATP + UDP ⇌ ADP + UTP  (cytosol)
   Genes: NZ_CP033898_1_560600_561004

3. ATP:GDP phosphotransferase (rxn00237_c0), EC 2.7.4.6
   ATP + GDP ⇌ ADP + GTP  (cytosol)
   Genes: NZ_CP033898_1_560600_561004

4. ATP:nucleoside-diphosphate phosphotransferase (rxn00238_c0), EC 2.7.4.6
   ATP + NDP ⇌ ADP + NTP  (cytosol)
   Genes: NZ_CP033898_1_560600_561004

5. ATP:CMP phosphotransferase (rxn00364_c0), EC 2.7.4.22, 2.7.4.14, 2.7.4.5
   H+ + ATP + CMP → ADP + CDP  (cytosol)
   Genes: NZ_CP033898_1_1283096_1282449 or NZ_CP033898_1_920133_920843

6. ATP:CDP phosphotransferase (rxn00409_c0), EC 2.7.4.6
   ATP + CDP ⇌ ADP + CTP  (cytosol)
   Genes: NZ_CP033898_1_560600_561004

7. ATP:IDP phosphotransferase (rxn00515_c0), EC 2.7.4.6
   ATP + IDP ⇌ ADP + ITP  (cytosol)
   Genes: NZ_CP033898_1_560600_561004

8. ATP:dADP phosphotransferase (rxn00839_c0), EC 2.7.4.6
   ATP + dADP ⇌ ADP + dATP  (cytosol)
   Genes: NZ_CP033898_1_560600_561004

9. ATP:dCMP phosphotransferase (rxn01219_c0), EC 2.7.4.22, 2.7.4.14, 2.7.4.5
   H+ + ATP + dCMP ⇌ ADP + dCDP  (cytosol)
   Genes: NZ_CP033898_1_1283096_1282449 or NZ_CP033898_1_920133_920843

10. ATP:dCDP phosphotransferase (rxn01673_c0), EC 2.7.4.6
   ATP + dCDP ⇌ ADP + dCTP  (cytosol)
   Genes: NZ_CP033898_1_560600_561004

11. ATP:dGDP phosphotransferase (rxn01353_c0), EC 2.7.4.6
   ATP + dGDP ⇌ ADP + dGTP  (cytosol)
   Genes: NZ_CP033898_1_560600_561004

12. ATP:dTDP phosphotransferase (rxn01512_c0), EC 2.7.4.6
   ATP + dTDP ⇌ ADP + TTP  (cytosol)
   Genes: NZ_CP033898_1_560600_561004

13. ATP:dUDP phosphotransferase (rxn01678_c0), EC 2.7.4.6
   ATP + dUDP ⇌ ADP + dUTP  (cytosol)
   Genes: NZ_CP033898_1_560600_561004

14. ATP:dIDP phosphotransferase (rxn02517_c0), EC 2.7.4.6
   ATP + dIDP ⇌ ADP + dITP  (cytosol)
   Genes: NZ_CP033898_1_560600_561004

Genes: NZ_CP033898_1_560600_561004, NZ_CP033898_1_1283096_1282449, NZ_CP033898_1_920133_920843